Organism: Diplodia corticola. Proteins placed by automatic annotation (unreviewed entries).

Other members. Genes: BKCO1_6100042 (A0A1J9QQS7), BKCO1_4600070 (A0A1J9QTB9), BKCO1_6000164 (A0A1J9RAY3)

Pathway: protein sumoylation (protein modification) in Diplodia corticola.
